ABC transporters - Candidatus Cytomitobacter primus
KEGG pathway cpri02010
Organism: Candidatus Cytomitobacter primus (Prokaryotes > Bacteria > Alphaproteobacteria > Cytomitobacter)
Genes are placed on KEGG's reference pathway by orthology. The organism may not use every step.
Class: Environmental Information Processing > Membrane transport

[Interactions and regulation (reference wiring, genes placed by orthology)]
  Lipoprotein is linked to the complex of FZC34_00420 [lolD] + FZC34_00425 [lolC_E_F] (relation type not given).
  Phospholipid is linked to the complex of FZC34_01340 [mlaF] + FZC34_01345 [mlaE] + FZC34_01335 [mlaD] (relation type not given).

[Genes]
  FZC34_01335: MCE family protein [K02067]
  FZC34_01345: ABC transporter permease [K02066]
  FZC34_01340: ATP-binding cassette domain-containing protein [K02065]
  FZC34_00425: ABC transporter permease [K09808]
  FZC34_00420: ABC transporter ATP-binding protein [K09810; EC 7.6.2.-]
  FZC34_00140: ATP-binding cassette domain-containing protein [K02471]
